A KEGG organism pathway
Organism: Streptomyces glycanivorans (Prokaryotes > Bacteria > Actinomycetota > Streptomyces)
Genes are placed on KEGG's reference pathway by orthology. The organism may not use every step.
Only part of this genome's gene assignments is listed here.

## Genes
eno (P8A20_21360): enolase 1/2/3 [K01689; EC 4.2.1.11]
rho (P8A20_11430): transcription termination factor Rho [K03628]
rho (P8A20_34790): transcription termination factor Rho [K03628]
groL (P8A20_14075): chaperonin GroEL [K04077; EC 5.6.1.7]
groL (P8A20_15910): chaperonin GroEL [K04077; EC 5.6.1.7]
P8A20_24175: Rne/Rng family ribonuclease [K08300; EC 3.1.26.12]
P8A20_09400: ribonuclease J [K12574; EC 3.1.-.-]
ppk2 (P8A20_10420): polyphosphate kinase [K22468; EC 2.7.4.34]

This pathway is RNA degradation - Streptomyces glycanivorans.
KEGG pathway sgly03018
Class: Genetic Information Processing > Folding, sorting and degradation
